Phytohormone action > auxin > conjugation and degradation
Triticum turgidum, MapMan bin assignment (PLAZA 5.0)

Identifier: 11.2.3
Parent bin: Phytohormone action > auxin
Child terms with annotated genes: Phytohormone action > auxin > conjugation and degradation > indole-3-acetic acid-amido synthetase (7); Phytohormone action > auxin > conjugation and degradation > indole-3-acetic acid dioxygenase (4)

Phytohormone action > auxin > conjugation and degradation > indole-3-acetic acid-amido synthetase (7):
TRITD1Av1G189820, TRITD2Av1G062950, TRITD2Bv1G073930, TRITD3Av1G193620, TRITD3Av1G202340, TRITD3Bv1G176110, TRITD3Bv1G229910

Phytohormone action > auxin > conjugation and degradation > indole-3-acetic acid dioxygenase (4):
TRITD6Bv1G116220, TRITD2Av1G204440, TRITD2Bv1G170170, TRITD2Bv1G167370
